Organism: Oceanobacillus chungangensis. Proteins placed by automatic annotation (unreviewed entries).

Sub-pathway: 2-hydroxy-3-oxobutyl phosphate from D-ribulose 5-phosphate
Step 1 of 1: 3,4-dihydroxy-2-butanone-4-phosphate synthase (EC 4.1.99.12). Genes: ribB (CWR45_12655, A0A3D8PMC4)
  D-ribulose 5-phosphate = (2S)-2-hydroxy-3-oxobutyl phosphate + formate + H(+) [RHEA:18457]

Sub-pathway: 5-amino-6-(D-ribitylamino)uracil from GTP
Step 1 of 4: GTP cyclohydrolase II (EC 3.5.4.25). Genes: CWR45_15155 (A0A3D8PLU8)
  GTP + 4 H2O = 2,5-diamino-6-hydroxy-4-(5-phosphoribosylamino)-pyrimidine + formate + 2 phosphate + 3 H(+) [RHEA:23704]
Step 2 of 4: diaminohydroxyphosphoribosylaminopyrimidine deaminase (EC 3.5.4.26); 5-amino-6-(5-phosphoribosylamino)uracil reductase (EC 1.1.1.193). Genes: ribD (CWR45_15150, A0A3D8PJD7)
  2,5-diamino-6-hydroxy-4-(5-phosphoribosylamino)-pyrimidine + H2O + H(+) = 5-amino-6-(5-phospho-D-ribosylamino)uracil + NH4(+) [RHEA:21868]
  5-amino-6-(5-phospho-D-ribitylamino)uracil + NADP(+) = 5-amino-6-(5-phospho-D-ribosylamino)uracil + NADPH + H(+) [RHEA:17845]

Sub-pathway: riboflavin from 2-hydroxy-3-oxobutyl phosphate and 5-amino-6-(D-ribitylamino)uracil
Step 1 of 2: 6,7-dimethyl-8-ribityllumazine synthase (EC 2.5.1.78). Genes: ribH (CWR45_12650, A0A3D8PPV9)
  (2S)-2-hydroxy-3-oxobutyl phosphate + 5-amino-6-(D-ribitylamino)uracil = 6,7-dimethyl-8-(1-D-ribityl)lumazine + phosphate + 2 H2O + H(+) [RHEA:26152]

Pathway: riboflavin biosynthesis (cofactor biosynthesis) in Oceanobacillus chungangensis.
